Organism: Pan troglodytes

Receptors in cell-cell communication lists:
1. CADM1: listed by ConnectomeDB2025; inferred from the human pair; PMID 15741237, 30131958
2. CADM2: listed by ConnectomeDB2025; inferred from the human pair; PMID 30131958
3. [this ligand]: listed by ConnectomeDB2025; inferred from the human pair; PMID 15741237, 30131958
4. CADM4: listed by ConnectomeDB2025; inferred from the human pair; PMID 30131958, 33889941
5. NECTIN1: listed by ConnectomeDB2025; inferred from the human pair; PMID 15741237
6. NECTIN3: listed by ConnectomeDB2025; inferred from the human pair; PMID 15741237

Ligand: CADM3